A KEGG organism pathway
Organism: Bacillus nitratireducens (Prokaryotes > Bacteria > Bacilli > Bacillus)
The steps and any description are KEGG's general ones. This genome's genes are matched to them by orthology.

[Reactions]
  (2S)-3-Sulfolactaldehyde => (S)-3-Sulfolactate. (2S)-3-Sulfolactaldehyde + NADP+ + H2O <=> (S)-3-Sulfolactate + NADPH + H+ (R11678, EC 1.2.1.97). Catalysed by 3-sulfolactaldehyde dehydrogenase: GSN03_10985.
  Links (2S)-3-Sulfolactaldehyde and (S)-3-Sulfolactate. (2S)-3-Sulfolactaldehyde + NAD+ + H2O <=> (S)-3-Sulfolactate + NADH + H+ (R11677, EC 1.2.1.97). Catalysed by 3-sulfolactaldehyde dehydrogenase: GSN03_10985.
  (2R)-3-Sulfolactate <=> 3-Sulfopyruvate. (2R)-3-Sulfolactate + NAD+ <=> 3-Sulfopyruvate + NADH + H+ (R07136, EC 1.1.1.37). Catalysed by malate dehydrogenase: mdh (GSN03_21820).

The pathway described above: Sulfoquinovose metabolism - Bacillus nitratireducens
KEGG pathway bnt00566
